EMBL GEMs Streptomyces lincolnensis NRRL 2936: Anaplerotic Reactions
Organism: Streptomyces lincolnensis NRRL 2936
6 reactions and 8 genes.
The model file names no subsystems; reactions are grouped by the subsystem or pathway that their identifiers have in BiGG, VMH, KEGG or MetaCyc, so a group may be only a fragment of its pathway.

1. Malic enzyme (NAD) (ME1), EC 1.1.1.39
   L-Malate + NAD+ → CO2 + NADH + Pyruvate  (cytosol)
   Genes: SLINC_RS30165 [WP_067439452_1] or SLINC_RS43215 [WP_067443871_1]

2. Malic enzyme (NADP) (ME2), EC 1.1.1.40
   L-Malate + NADP+ → CO2 + NADPH + Pyruvate  (cytosol)
   Genes: SLINC_RS17630 [WP_067433603_1] or SLINC_RS30165 [WP_067439452_1]

3. Inorganic diphosphatase (PPA), EC 3.6.1.1
   H2O + Diphosphate → H+ + 2 Phosphate  (cytosol)
   Genes: SLINC_RS25385 [WP_067437453_1] or SLINC_RS25675 [WP_067437550_1] or SLINC_RS33560 [WP_067441180_1]

4. Inorganic triphosphatase (PPA2), EC 3.6.1.25
   H2O + Inorganic triphosphate → H+ + Phosphate + Diphosphate  (cytosol)
   Genes: SLINC_RS25675 [WP_067437550_1] or SLINC_RS33560 [WP_067441180_1]

5. Phosphoenolpyruvate carboxylase (PPC), EC 4.1.1.31
   CO2 + H2O + Phosphoenolpyruvate → H+ + Oxaloacetate + Phosphate  (cytosol)
   Genes: ppc [WP_067434109_1]

6. Phosphoenolpyruvate carboxykinase (PPCK), EC 4.1.1.49
   ATP + Oxaloacetate → ADP + CO2 + Phosphoenolpyruvate  (cytosol)
   Genes: SLINC_RS28545 [WP_067438610_1]